Inositol phosphate metabolism - Bacillus freudenreichii
KEGG pathway bfd00562
Organism: Bacillus freudenreichii (Prokaryotes > Bacteria > Bacilli > Bacillus)
Derived from the reference map by orthology, which does not show that the pathway is active here.
Class: Metabolism > Carbohydrate metabolism

[Reactions]
* 1D-myo-Inositol 3-phosphate => myo-Inositol. 1D-myo-Inositol 3-phosphate + H2O <=> myo-Inositol + Orthophosphate (R01187, EC 3.1.3.25). Catalysed by myo-inositol-1(or 4)-monophosphatase: suhB (NCTC4823_02630).
* Inositol 1-phosphate => myo-Inositol. Inositol 1-phosphate + H2O <=> myo-Inositol + Orthophosphate (R01185, EC 3.1.3.25). Catalysed by myo-inositol-1(or 4)-monophosphatase: suhB.
* 3-Oxopropanoate => Acetyl-CoA. 3-Oxopropanoate + CoA + NAD+ <=> Acetyl-CoA + CO2 + NADH + H+ (R00705, EC 1.2.1.18, 1.2.1.27). Catalysed by malonate-semialdehyde dehydrogenase (acetylating) / methylmalonate-semialdehyde dehydrogenase: iolA (NCTC4823_01350).
* 3-Oxopropanoate => Acetyl-CoA. 3-Oxopropanoate + CoA + NADP+ <=> Acetyl-CoA + CO2 + NADPH + H+ (R00706, EC 1.2.1.18). Catalysed by malonate-semialdehyde dehydrogenase (acetylating) / methylmalonate-semialdehyde dehydrogenase: iolA.
* Glycerone phosphate => D-Glyceraldehyde 3-phosphate. D-Glyceraldehyde 3-phosphate <=> Glycerone phosphate (R01015, EC 5.3.1.1). Catalysed by triosephosphate isomerase (TIM): tpiA (NCTC4823_01018).
* myo-Inositol 4-phosphate => myo-Inositol. myo-Inositol 4-phosphate + H2O <=> myo-Inositol + Orthophosphate (R01186, EC 3.1.3.25). Catalysed by myo-inositol-1(or 4)-monophosphatase: suhB.
* scyllo-Inositol <=> 2,4,6/3,5-Pentahydroxycyclohexanone. scyllo-Inositol + NADP+ <=> 2,4,6/3,5-Pentahydroxycyclohexanone + NADPH + H+ (R09954, EC 1.1.1.-). Catalysed by scyllo-inositol 2-dehydrogenase (NADP+): afr (NCTC4823_01219), ycjS (NCTC4823_03799).
